Pathway: Inositol phosphate metabolism - Oceanisphaera avium
KEGG pathway ocm00562
Organism: Oceanisphaera avium (Prokaryotes > Bacteria > other Gammaproteobacteria > Oceanisphaera)
Projected from a reference pathway through KEGG orthologs, so not all of it need apply to this organism.
Class: Metabolism > Carbohydrate metabolism

## Reactions
1D-myo-Inositol 3-phosphate => myo-Inositol. 1D-myo-Inositol 3-phosphate + H2O <=> myo-Inositol + Orthophosphate (R01187, EC 3.1.3.25). Catalysed by myo-inositol-1(or 4)-monophosphatase: CBP12_00290.
Inositol 1-phosphate => myo-Inositol. Inositol 1-phosphate + H2O <=> myo-Inositol + Orthophosphate (R01185, EC 3.1.3.25). Catalysed by myo-inositol-1(or 4)-monophosphatase: CBP12_00290.
Glycerone phosphate => D-Glyceraldehyde 3-phosphate. D-Glyceraldehyde 3-phosphate <=> Glycerone phosphate (R01015, EC 5.3.1.1). Catalysed by triosephosphate isomerase (TIM): CBP12_02565.
myo-Inositol 4-phosphate => myo-Inositol. myo-Inositol 4-phosphate + H2O <=> myo-Inositol + Orthophosphate (R01186, EC 3.1.3.25). Catalysed by myo-inositol-1(or 4)-monophosphatase: CBP12_00290.
